MapMan bin: Photosynthesis > photophosphorylation > photosystem II > photosynthetic acclimation > non-photochemical quenching (NPQ) > qH-type antenna quenching > regulatory protein (LCNP)
Species: Cucumis sativus
Database: MapMan bin assignment (MapMan store resource 536)
Identifier: 1.1.1.5.3.2.1
Parent bin: Photosynthesis > photophosphorylation > photosystem II > photosynthetic acclimation > non-photochemical quenching (NPQ) > qH-type antenna quenching

Genes assigned to this bin (1):
- csav3_3g023260
